Fatty acid biosynthesis in Nocardia exalbida NBRC 100660
Subsystem of 1206729.4 (emmamglass/ProbioticsAndWomensHealth), a genome-scale metabolic model of Nocardia exalbida NBRC 100660. It holds 43 reactions and 112 genes.
The model file names no subsystems; reactions are grouped by the subsystem or pathway that their identifiers have in BiGG, VMH, KEGG or MetaCyc, so a group may be only a fragment of its pathway.
Gene identifiers with a prefix, such as nad:NCTC11293_04451, appear to be sequence matches in KEGG and can belong to other species.

1. (3R)-3-Hydroxypalmitoyl-[acyl-carrier-protein]:NADP+ oxidoreductase, EC 1.1.1.100, 2.3.1.85, 2.3.1.86
   R-3-hydroxypalmitoyl-acyl-carrierprotein- + NADP + 2 H+ <-> 3-oxohexadecanoyl-acp + NADPH  (cytosol)
   Genes: nad:NCTC11293_04451 or ncy:NOCYR_5324 or nfr:ERS450000_05582 or mye:AB431_25155 or sgb:WQO_33160 or sma:SAVERM_7259 or bon:A361_07170 or rrt:4535765_04349 or myv:G155_22760 or rgi:RGI145_11275 or aaqu:D3M96_08280 or bsol:FSW04_25020 or cwo:Cwoe_2839 or nbr:O3I_001715 or noz:DMB37_09005 or hyh:D3Y59_07045 or mkc:kam1_1532 or abac:LuPra_04426 or klw:DA718_09610 or fse:DI487_14915 or nbr:O3I_020150 or pla:Plav_1519 or mkn:MKAN_15770 or nbr:O3I_030875 or kfl:Kfla_6344 or nah:F5544_29565 or sace:GIY23_15470 or salo:EF888_15860 or kbs:EPA93_32110 or noz:DMB37_16020 or brw:GOP56_10450 or nfa:NFA_4850 or rrz:CS378_14535 or goc:CXX93_03635 or fre:Franean1_3110 or dwd:DSCW_59060 or bsd:BLASA_4409 or sgd:ELQ87_02045 or mpal:BO218_11290 or gph:GEMMAAP_10890 or sma:SAVERM_2370 or ntp:CRH09_39110 or rpon:G3256_10405 or amd:AMED_4941 or csan:E3227_01635 or ndk:I601_0570 or noz:DMB37_28650 or satk:SA2016_2873 or dwd:DSCW_59070 or kphy:AOZ06_42165 or lrz:BJI69_20945 or mnv:MNVI_06170

2. 3-oxoacyl-[acyl-carrier-protein] synthase, EC 2.3.1.179, 2.3.1.180, 2.3.1.41
   Myristoyl-ACP + Malonyl-acyl-carrierprotein- <-> CO2 + 3-oxohexadecanoyl-acp + ACP  (cytosol)
   Genes: ahm:TL08_22225 or noz:DMB37_33215 or acta:C1701_06050 or aab:A4R43_18085 or src:M271_39565 or scu:SCE1572_25000 or csan:E3227_01635 or noz:DMB37_28650

3. 3-oxo-hexanoyl-[acyl-carrier protein] synthase, EC 2.3.1.179, 2.3.1.180, 2.3.1.41
   Butyryl-ACP + Malonyl-acyl-carrierprotein- <-> ACP + CO2 + 3-Oxohexanoyl-[acp]  (cytosol)
   Genes: ahm:TL08_22225 or noz:DMB37_33215 or acta:C1701_06050 or aab:A4R43_18085 or src:M271_39565 or scu:SCE1572_25000 or csan:E3227_01635 or noz:DMB37_28650

4. 3-Hydroxyhexanoyl-[Acyl-Carrier Protein] Reductase, EC 1.1.1.100, 2.3.1.85, 2.3.1.86
   D-3-Hydroxyhexanoyl-[acp] + NADP <-> 3-Oxohexanoyl-[acp] + NADPH  (cytosol)
   Genes: nad:NCTC11293_04451 or ncy:NOCYR_5324 or nfr:ERS450000_05582 or mye:AB431_25155 or sgb:WQO_33160 or sma:SAVERM_7259 or bon:A361_07170 or rrt:4535765_04349 or myv:G155_22760 or rgi:RGI145_11275 or aaqu:D3M96_08280 or bsol:FSW04_25020 or cwo:Cwoe_2839 or nbr:O3I_001715 or noz:DMB37_09005 or hyh:D3Y59_07045 or mkc:kam1_1532 or abac:LuPra_04426 or klw:DA718_09610 or fse:DI487_14915 or nbr:O3I_020150 or pla:Plav_1519 or mkn:MKAN_15770 or nbr:O3I_030875 or kfl:Kfla_6344 or nah:F5544_29565 or sace:GIY23_15470 or salo:EF888_15860 or kbs:EPA93_32110 or noz:DMB37_16020 or brw:GOP56_10450 or nfa:NFA_4850 or rrz:CS378_14535 or goc:CXX93_03635 or fre:Franean1_3110 or dwd:DSCW_59060 or bsd:BLASA_4409 or sgd:ELQ87_02045 or mpal:BO218_11290 or gph:GEMMAAP_10890 or sma:SAVERM_2370 or ntp:CRH09_39110 or rpon:G3256_10405 or amd:AMED_4941 or csan:E3227_01635 or ndk:I601_0570 or noz:DMB37_28650 or satk:SA2016_2873 or dwd:DSCW_59070 or kphy:AOZ06_42165 or lrz:BJI69_20945 or mnv:MNVI_06170

5. 3-oxo-decanoyl-[acyl-carrier protein] synthase, EC 2.3.1.179, 2.3.1.180, 2.3.1.41
   Octanoyl-ACP + Malonyl-acyl-carrierprotein- <-> CO2 + 3-oxodecanoyl-acp + ACP  (cytosol)
   Genes: ahm:TL08_22225 or noz:DMB37_33215 or acta:C1701_06050 or aab:A4R43_18085 or src:M271_39565 or scu:SCE1572_25000 or csan:E3227_01635 or noz:DMB37_28650

6. (3R)-3-Hydroxydecanoyl-[acyl-carrier-protein]:NADP+ oxidoreductase, EC 1.1.1.100, 2.3.1.85, 2.3.1.86
   (R)-3-Hydroxydecanoyl-[acyl-carrier protein] + NADP <-> 3-oxodecanoyl-acp + NADPH + H+  (cytosol)
   Genes: nad:NCTC11293_04451 or ncy:NOCYR_5324 or nfr:ERS450000_05582 or mye:AB431_25155 or sgb:WQO_33160 or sma:SAVERM_7259 or bon:A361_07170 or rrt:4535765_04349 or myv:G155_22760 or rgi:RGI145_11275 or aaqu:D3M96_08280 or bsol:FSW04_25020 or cwo:Cwoe_2839 or nbr:O3I_001715 or noz:DMB37_09005 or hyh:D3Y59_07045 or mkc:kam1_1532 or abac:LuPra_04426 or klw:DA718_09610 or fse:DI487_14915 or nbr:O3I_020150 or pla:Plav_1519 or mkn:MKAN_15770 or nbr:O3I_030875 or kfl:Kfla_6344 or nah:F5544_29565 or sace:GIY23_15470 or salo:EF888_15860 or kbs:EPA93_32110 or noz:DMB37_16020 or brw:GOP56_10450 or nfa:NFA_4850 or rrz:CS378_14535 or goc:CXX93_03635 or fre:Franean1_3110 or dwd:DSCW_59060 or bsd:BLASA_4409 or sgd:ELQ87_02045 or mpal:BO218_11290 or gph:GEMMAAP_10890 or sma:SAVERM_2370 or ntp:CRH09_39110 or rpon:G3256_10405 or amd:AMED_4941 or csan:E3227_01635 or ndk:I601_0570 or noz:DMB37_28650 or satk:SA2016_2873 or dwd:DSCW_59070 or kphy:AOZ06_42165 or lrz:BJI69_20945 or mnv:MNVI_06170

7. Beta-Ketoacyl-Acp Synthetase, EC 2.3.1.179, 2.3.1.180, 2.3.1.41
   Dodecanoyl-ACP + Malonyl-acyl-carrierprotein- <-> CO2 + 3-oxotetradecanoyl-acp + ACP  (cytosol)
   Genes: ahm:TL08_22225 or noz:DMB37_33215 or acta:C1701_06050 or aab:A4R43_18085 or src:M271_39565 or scu:SCE1572_25000 or csan:E3227_01635 or noz:DMB37_28650

8. 3-Oxo-Meristoyl-[Acyl-Carrier Protein] Reductase, EC 1.1.1.100, 2.3.1.85, 2.3.1.86
   HMA + NADP <-> 3-oxotetradecanoyl-acp + NADPH  (cytosol)
   Genes: nad:NCTC11293_04451 or ncy:NOCYR_5324 or nfr:ERS450000_05582 or mye:AB431_25155 or sgb:WQO_33160 or sma:SAVERM_7259 or bon:A361_07170 or rrt:4535765_04349 or myv:G155_22760 or rgi:RGI145_11275 or aaqu:D3M96_08280 or bsol:FSW04_25020 or cwo:Cwoe_2839 or nbr:O3I_001715 or noz:DMB37_09005 or hyh:D3Y59_07045 or mkc:kam1_1532 or abac:LuPra_04426 or klw:DA718_09610 or fse:DI487_14915 or nbr:O3I_020150 or pla:Plav_1519 or mkn:MKAN_15770 or nbr:O3I_030875 or kfl:Kfla_6344 or nah:F5544_29565 or sace:GIY23_15470 or salo:EF888_15860 or kbs:EPA93_32110 or noz:DMB37_16020 or brw:GOP56_10450 or nfa:NFA_4850 or rrz:CS378_14535 or goc:CXX93_03635 or fre:Franean1_3110 or dwd:DSCW_59060 or bsd:BLASA_4409 or sgd:ELQ87_02045 or mpal:BO218_11290 or gph:GEMMAAP_10890 or sma:SAVERM_2370 or ntp:CRH09_39110 or rpon:G3256_10405 or amd:AMED_4941 or csan:E3227_01635 or ndk:I601_0570 or noz:DMB37_28650 or satk:SA2016_2873 or dwd:DSCW_59070 or kphy:AOZ06_42165 or lrz:BJI69_20945 or mnv:MNVI_06170

9. 3-oxo-octanoyl-[acyl-carrier protein] synthase, EC 2.3.1.179, 2.3.1.180, 2.3.1.41
   Hexanoyl-ACP + H+ + Malonyl-acyl-carrierprotein- <-> CO2 + 3-oxooctanoyl-acp + ACP  (cytosol)
   Genes: ahm:TL08_22225 or noz:DMB37_33215 or acta:C1701_06050 or aab:A4R43_18085 or src:M271_39565 or scu:SCE1572_25000 or csan:E3227_01635 or noz:DMB37_28650

10. (3R)-3-Hydroxyoctanoyl-[acyl-carrier-protein]:NADP+ oxidoreductase, EC 1.1.1.100, 2.3.1.85, 2.3.1.86
   (R)-3-Hydroxyoctanoyl-[acyl-carrier protein] + NADP <-> 3-oxooctanoyl-acp + NADPH + H+  (cytosol)
   Genes: nad:NCTC11293_04451 or ncy:NOCYR_5324 or nfr:ERS450000_05582 or mye:AB431_25155 or sgb:WQO_33160 or sma:SAVERM_7259 or bon:A361_07170 or rrt:4535765_04349 or myv:G155_22760 or rgi:RGI145_11275 or aaqu:D3M96_08280 or bsol:FSW04_25020 or cwo:Cwoe_2839 or nbr:O3I_001715 or noz:DMB37_09005 or hyh:D3Y59_07045 or mkc:kam1_1532 or abac:LuPra_04426 or klw:DA718_09610 or fse:DI487_14915 or nbr:O3I_020150 or pla:Plav_1519 or mkn:MKAN_15770 or nbr:O3I_030875 or kfl:Kfla_6344 or nah:F5544_29565 or sace:GIY23_15470 or salo:EF888_15860 or kbs:EPA93_32110 or noz:DMB37_16020 or brw:GOP56_10450 or nfa:NFA_4850 or rrz:CS378_14535 or goc:CXX93_03635 or fre:Franean1_3110 or dwd:DSCW_59060 or bsd:BLASA_4409 or sgd:ELQ87_02045 or mpal:BO218_11290 or gph:GEMMAAP_10890 or sma:SAVERM_2370 or ntp:CRH09_39110 or rpon:G3256_10405 or amd:AMED_4941 or csan:E3227_01635 or ndk:I601_0570 or noz:DMB37_28650 or satk:SA2016_2873 or dwd:DSCW_59070 or kphy:AOZ06_42165 or lrz:BJI69_20945 or mnv:MNVI_06170

11. Acetoacetyl-[Acyl-Carrier Protein] Synthase, EC 2.3.1.179, 2.3.1.180, 2.3.1.41
   Acetyl-ACP + Malonyl-acyl-carrierprotein- <-> CO2 + Acetoacetyl-ACP + ACP  (cytosol)
   Genes: ahm:TL08_22225 or noz:DMB37_33215 or acta:C1701_06050 or aab:A4R43_18085 or src:M271_39565 or scu:SCE1572_25000 or csan:E3227_01635 or noz:DMB37_28650

12. (3R)-3-Hydroxybutanoyl-[acyl-carrier protein]:NADP+ oxidoreductase, EC 1.1.1.100, 2.3.1.85, 2.3.1.86
   (R)-3-Hydroxybutanoyl-[acyl-carrier protein] + NADP <-> Acetoacetyl-ACP + NADPH  (cytosol)
   Genes: nad:NCTC11293_04451 or ncy:NOCYR_5324 or nfr:ERS450000_05582 or mye:AB431_25155 or sgb:WQO_33160 or sma:SAVERM_7259 or bon:A361_07170 or rrt:4535765_04349 or myv:G155_22760 or rgi:RGI145_11275 or aaqu:D3M96_08280 or bsol:FSW04_25020 or cwo:Cwoe_2839 or nbr:O3I_001715 or noz:DMB37_09005 or hyh:D3Y59_07045 or mkc:kam1_1532 or abac:LuPra_04426 or klw:DA718_09610 or fse:DI487_14915 or nbr:O3I_020150 or pla:Plav_1519 or mkn:MKAN_15770 or nbr:O3I_030875 or kfl:Kfla_6344 or nah:F5544_29565 or sace:GIY23_15470 or salo:EF888_15860 or kbs:EPA93_32110 or noz:DMB37_16020 or brw:GOP56_10450 or nfa:NFA_4850 or rrz:CS378_14535 or goc:CXX93_03635 or fre:Franean1_3110 or dwd:DSCW_59060 or bsd:BLASA_4409 or sgd:ELQ87_02045 or mpal:BO218_11290 or gph:GEMMAAP_10890 or sma:SAVERM_2370 or ntp:CRH09_39110 or rpon:G3256_10405 or amd:AMED_4941 or csan:E3227_01635 or ndk:I601_0570 or noz:DMB37_28650 or satk:SA2016_2873 or dwd:DSCW_59070 or kphy:AOZ06_42165 or lrz:BJI69_20945 or mnv:MNVI_06170

13. 3-oxo-dodecanoyl-[acyl-carrier protein] synthase, EC 2.3.1.179, 2.3.1.180, 2.3.1.41
   Decanoyl-ACP + Malonyl-acyl-carrierprotein- <-> CO2 + 3-oxododecanoyl-acp + ACP  (cytosol)
   Genes: ahm:TL08_22225 or noz:DMB37_33215 or acta:C1701_06050 or aab:A4R43_18085 or src:M271_39565 or scu:SCE1572_25000 or csan:E3227_01635 or noz:DMB37_28650

14. 3-Oxo-Dodecanoyl-[Acyl-Carrier Protein] Reductase, EC 1.1.1.100, 2.3.1.85, 2.3.1.86
   D-3-Hydroxydodecanoyl-[acp] + NADP <-> 3-oxododecanoyl-acp + NADPH  (cytosol)
   Genes: nad:NCTC11293_04451 or ncy:NOCYR_5324 or nfr:ERS450000_05582 or mye:AB431_25155 or sgb:WQO_33160 or sma:SAVERM_7259 or bon:A361_07170 or rrt:4535765_04349 or myv:G155_22760 or rgi:RGI145_11275 or aaqu:D3M96_08280 or bsol:FSW04_25020 or cwo:Cwoe_2839 or nbr:O3I_001715 or noz:DMB37_09005 or hyh:D3Y59_07045 or mkc:kam1_1532 or abac:LuPra_04426 or klw:DA718_09610 or fse:DI487_14915 or nbr:O3I_020150 or pla:Plav_1519 or mkn:MKAN_15770 or nbr:O3I_030875 or kfl:Kfla_6344 or nah:F5544_29565 or sace:GIY23_15470 or salo:EF888_15860 or kbs:EPA93_32110 or noz:DMB37_16020 or brw:GOP56_10450 or nfa:NFA_4850 or rrz:CS378_14535 or goc:CXX93_03635 or fre:Franean1_3110 or dwd:DSCW_59060 or bsd:BLASA_4409 or sgd:ELQ87_02045 or mpal:BO218_11290 or gph:GEMMAAP_10890 or sma:SAVERM_2370 or ntp:CRH09_39110 or rpon:G3256_10405 or amd:AMED_4941 or csan:E3227_01635 or ndk:I601_0570 or noz:DMB37_28650 or satk:SA2016_2873 or dwd:DSCW_59070 or kphy:AOZ06_42165 or lrz:BJI69_20945 or mnv:MNVI_06170

15. 3-Oxoacyl-[Acyl-Carrier-Protein] Synthase Homolog, EC 2.3.1.-, 2.3.1.179, 2.3.1.41
   hexadecanoyl-acp + H+ + Malonyl-acyl-carrierprotein- <-> 3-Oxostearoyl-[acp] + CO2 + ACP  (cytosol)
   Genes: ahm:TL08_22225 or noz:DMB37_33215 or acta:C1701_06050 or aab:A4R43_18085 or src:M271_39565 or scu:SCE1572_25000 or csan:E3227_01635 or noz:DMB37_28650

16. FabD, EC 2.3.1.39, 2.3.1.85, 2.3.1.86
   H+ + Malonyl-CoA + ACP <-> CoA + Malonyl-acyl-carrierprotein-  (cytosol)
   Genes: nno:NONO_c04040 or nah:F5544_22565 or nod:FOH10_06510 or spun:BFF78_19305 or csan:E3227_01635 or noz:DMB37_28650

17. Fatty-Acyl-Acp Hydrolase (N-C8:0), EC 3.1.2.-, 3.1.2.14
   H2O + Octanoyl-ACP <-> octanoate + H+ + ACP  (cytosol)
   Genes: alm:AO498_08625 or nde:NIDE2157 or gpi:GPICK_04180

18. Fatty-Acyl-Acp Hydrolase (N-C10:0), EC 3.1.2.-, 3.1.2.14
   H2O + Decanoyl-ACP <-> Decanoate + H+ + ACP  (cytosol)
   Genes: alm:AO498_08625 or nde:NIDE2157 or gpi:GPICK_04180

19. 3.1.2.21-RXN, EC 3.1.2.14
   H2O + Dodecanoyl-ACP <-> ddca + H+ + ACP  (cytosol)
   Genes: alm:AO498_08625 or nde:NIDE2157 or gpi:GPICK_04180

20. 3-oxoacyl-[acyl-carrier-protein] synthase III, beta-ketoacyl-ACP synthase III / 3-ketoacyl-acyl carrier protein synthase III (KAS III), EC 2.3.1.179, 2.3.1.180, 2.3.1.38
   Acetyl-CoA + ACP <-> CoA + Acetyl-ACP  (cytosol)
   Genes: csan:E3227_01635 or noz:DMB37_28650

21. Acyl-Coenzyme A Ligase, EC 6.2.1.3
   Palmitate + ATP + CoA -> Palmitoyl-CoA + PPi + AMP + H+  (cytosol)
   Genes: fre:Franean1_2941 or nfa:NFA_32170 or noz:DMB37_01700 or gtm:GT3921_14335 or nbe:Back2_20500 or mshg:MSG_00411 or sace:GIY23_05125 or ncy:NOCYR_4430 or maqu:Maq22A_c27205 or nbr:O3I_035605 or noz:DMB37_34675 or metz:METMT2_1258 or amq:AMETH_4397 or satk:SA2016_1303 or css:Cst_c16740 or nno:NONO_c38320 or pset:THL1_3625 or amq:AMETH_6087 or actw:F7P10_38475 or rop:ROP_53050 or nfr:ERS450000_00974 or pdr:H681_12310 or actw:F7P10_04615 or atm:ANT_28660 or bli:BL01325 or bgm:CAL15_20670 or rrt:4535765_04450 or bxe:Bxe_C0867 or noz:DMB37_23805 or cai:Caci_4379 or actw:F7P10_09910 or reu:Reut_B3565 or paut:Pdca_08510 or pcay:FRD00_02415 or nno:NONO_c43490 or mpa:MAP_3601 or nsl:BOX37_15440 or kco:BWI95_19465

22. ACCOACr, EC 6.4.1.2
   ATP + Acetyl-CoA + H2CO3 -> Malonyl-CoA + ADP + Phosphate + H+  (cytosol)
   Genes: ssyi:EKG83_32200 or fal:FRAAL3198 or ssyi:EKG83_16335 or noz:DMB37_16775 or lfr:LC40_0226 or noz:DMB37_26695 or ncy:NOCYR_1673 or ntp:CRH09_32415

23. C-acyltransferase(decarboxylating, oxoacyl- and enoyl-reducing), EC 1.3.1.9, 2.3.1.86
   NAD + Myristoyl-ACP <-> (2E)-Tetradecenoyl-[acp] + NADH + 2 H+  (cytosol)
   Genes: caba:SBC2_30110 or csan:E3227_01635 or noz:DMB37_28650

24. C-acyltransferase(decarboxylating, oxoacyl- and enoyl-reducing and, EC 1.3.1.10, 2.3.1.85
   NADP + Myristoyl-ACP <-> NADPH + 2 H+ + (2E)-Tetradecenoyl-[acp]  (cytosol)
   Genes: caba:SBC2_30110

25. Fatty-Acid Synthase, EC 2.3.1.85, 2.3.1.86, 4.2.1.59
   HMA <-> H2O + (2E)-Tetradecenoyl-[acp]  (cytosol)
   Genes: csan:E3227_01635 or noz:DMB37_28650

26. Fatty-Acid Synthase, EC 2.3.1.85, 2.3.1.86, 4.2.1.58
   (R)-3-Hydroxyoctanoyl-[acyl-carrier protein] <-> H2O + (2E)-Octenoyl-[acp]  (cytosol)
   Genes: csan:E3227_01635 or noz:DMB37_28650

27. Enoyl-[Acyl-Carrier-Protein] Reductase (Nadph) (N-C8:0), EC 1.3.1.10, 1.3.1.39, 2.3.1.85
   (2E)-Octenoyl-[acp] + NADPH + H+ <-> NADP + Octanoyl-ACP  (cytosol)
   Genes: caba:SBC2_30110

28. Trans Oct-2-Enoyl-[Acp] Reductase, EC 1.3.1.9, 2.3.1.86
   NAD + Octanoyl-ACP <-> NADH + H+ + (2E)-Octenoyl-[acp]  (cytosol)
   Genes: caba:SBC2_30110 or csan:E3227_01635 or noz:DMB37_28650

29. Fatty-Acid Synthase, EC 2.3.1.85, 2.3.1.86, 4.2.1.58
   D-3-Hydroxyhexanoyl-[acp] <-> H2O + (2E)-Hexenoyl-[acp]  (cytosol)
   Genes: csan:E3227_01635 or noz:DMB37_28650

30. Enoyl-[Acyl-Carrier-Protein] Reductase (Nadph) (N-C6:0), EC 1.3.1.10, 1.3.1.39, 2.3.1.85
   (2E)-Hexenoyl-[acp] + NADPH + H+ <-> NADP + Hexanoyl-ACP  (cytosol)
   Genes: caba:SBC2_30110

31. Trans Hex-2-Enoyl-[Acp]-Reductase, EC 1.3.1.9, 2.3.1.86
   NAD + Hexanoyl-ACP <-> NADH + H+ + (2E)-Hexenoyl-[acp]  (cytosol)
   Genes: caba:SBC2_30110 or csan:E3227_01635 or noz:DMB37_28650

32. Fatty-Acid Synthase, EC 2.3.1.85, 2.3.1.86, 4.2.1.61
   2 H+ + R-3-hydroxypalmitoyl-acyl-carrierprotein- <-> H2O + (2E)-Hexadecenoyl-[acp]  (cytosol)
   Genes: csan:E3227_01635 or noz:DMB37_28650

33. Hexadecanoyl-[Acyl-Carrier Protein:Malonyl-Coa, EC 1.3.1.10, 2.3.1.85
   (2E)-Hexadecenoyl-[acp] + NADPH + H+ <-> NADP + hexadecanoyl-acp  (cytosol)
   Genes: caba:SBC2_30110

34. 2enoyl-acp reductase (c16:0), EC 1.3.1.9, 2.3.1.86
   NAD + hexadecanoyl-acp <-> NADH + H+ + (2E)-Hexadecenoyl-[acp]  (cytosol)
   Genes: caba:SBC2_30110 or csan:E3227_01635 or noz:DMB37_28650

35. Fatty-Acid Synthase, EC 2.3.1.85, 2.3.1.86, 4.2.1.58
   (R)-3-Hydroxydecanoyl-[acyl-carrier protein] <-> H2O + H+ + (2E)-Decenoyl-[acp]  (cytosol)
   Genes: csan:E3227_01635 or noz:DMB37_28650

36. 2enoyl-acp reductase (c10:0), EC 1.3.1.9, 2.3.1.86
   NAD + Decanoyl-ACP <-> (2E)-Decenoyl-[acp] + NADH + 2 H+  (cytosol)
   Genes: caba:SBC2_30110 or csan:E3227_01635 or noz:DMB37_28650

37. Enoyl-[Acyl-Carrier-Protein] Reductase (Nadph) (N-C10:0), EC 1.3.1.10, 2.3.1.85
   NADPH + 2 H+ + (2E)-Decenoyl-[acp] <-> NADP + Decanoyl-ACP  (cytosol)
   Genes: caba:SBC2_30110

38. Crotonoyl-[Acyl-Carrier-Protein] Hydratase, EC 4.2.1.58
   (R)-3-Hydroxybutanoyl-[acyl-carrier protein] <-> H2O + But-2-enoyl-[acyl-carrier protein]  (cytosol)
   Genes: csan:E3227_01635 or noz:DMB37_28650

39. 2enoyl-acp reductase (c4:0), EC 1.3.1.9, 2.3.1.86
   NAD + Butyryl-ACP <-> But-2-enoyl-[acyl-carrier protein] + NADH + 2 H+  (cytosol)
   Genes: caba:SBC2_30110 or csan:E3227_01635 or noz:DMB37_28650

40. Enoyl-[Acyl-Carrier-Protein] Reductase (Nadph) (N-C4:0), EC 1.3.1.10
   NADPH + 2 H+ + But-2-enoyl-[acyl-carrier protein] <-> NADP + Butyryl-ACP  (cytosol)
   Genes: caba:SBC2_30110

41. Fatty-Acid Synthase, EC 2.3.1.85, 2.3.1.86, 4.2.1.58
   D-3-Hydroxydodecanoyl-[acp] <-> H2O + (2E)-Dodecenoyl-[acp]  (cytosol)
   Genes: csan:E3227_01635 or noz:DMB37_28650

42. Trans Dodec-2-Enoyl-[Acp] Reductase, EC 1.3.1.9, 2.3.1.86
   NAD + Dodecanoyl-ACP <-> (2E)-Dodecenoyl-[acp] + NADH + 2 H+  (cytosol)
   Genes: caba:SBC2_30110 or csan:E3227_01635 or noz:DMB37_28650

43. Enoyl-[Acyl-Carrier-Protein] Reductase (Nadph) (N-C12:0), EC 1.3.1.10, 1.3.1.39, 2.3.1.85
   NADPH + 2 H+ + (2E)-Dodecenoyl-[acp] <-> NADP + Dodecanoyl-ACP  (cytosol)
   Genes: caba:SBC2_30110